Fusobacterium necrophorum FDAARGOS_565
======================================

Carbohydrate-active enzymes of this genome, by CAZy family (locus or protein name [GenBank protein]).
Taxonomy ID: 859
Lineage: cellular organisms; Bacteria; Fusobacteriati; Fusobacteriota; Fusobacteriia; Fusobacteriales; Fusobacteriaceae; Fusobacterium
Glycoside Hydrolases (GH) in 6 proteins; GlycosylTransferases (GT) in 32 proteins; Carbohydrate Esterases (CE) in 4 proteins; Carbohydrate-Binding Modules (CBM) in 3 proteins

GH23 (1): EGX98_11125 [AYZ74530.1]
GH73 (1): EGX98_04410 [AYZ73349.1]
GH77 (1): EGX98_12020 (MalQ) [AYZ74679.1]
GH191 (1): EGX98_00735 [AYZ72730.1]
GT2 (5): EGX98_02590 [AYZ73036.1]; EGX98_05250 [AYZ73490.1]; EGX98_02680 [AYZ73052.1]; EGX98_02700 [AYZ73056.1]; EGX98_08850 [AYZ74125.1]
GT4 (7): EGX98_08855 [AYZ74126.1]; EGX98_00750 [AYZ72733.1]; EGX98_02705 [AYZ73057.1]; EGX98_02895 [AYZ73087.1]; EGX98_08845 [AYZ74124.1]; EGX98_02595 [AYZ73037.1]; EGX98_02790 [AYZ73070.1]
GT5 (1): EGX98_09545 [AYZ74250.1]
GT9 (5): EGX98_05240 [AYZ73488.1]; EGX98_09995 [AYZ74335.1]; EGX98_05230 [AYZ74748.1]; EGX98_05245 [AYZ73489.1]; EGX98_08890 [AYZ74133.1]
GT19 (1): EGX98_09950 (LpxB) [AYZ74327.1]
GT28 (1): EGX98_05160 (MurG) [AYZ73473.1]
GT30 (1): EGX98_11750 [AYZ74633.1]
GT32 (1): EGX98_02670 [AYZ73050.1]
GT35 (1): EGX98_09565 [AYZ74254.1]
GT51 (1): EGX98_08355 [AYZ74037.1]
GT82 (1): EGX98_02655 [AYZ73048.1]
GT100 (1): EGX98_02665 (fragment) [AYZ74731.1]
GT104 (1): EGX98_08955 [AYZ74144.1]
GT119 (2): EGX98_04255 (RodA) [AYZ73324.1]; EGX98_03905 [AYZ73259.1]
GT121 (2): EGX98_02725 [AYZ73060.1]; EGX98_08840 [AYZ74123.1]
GT122 (1): EGX98_02600 [AYZ73038.1]
CE4 (2): EGX98_08860 [AYZ74127.1]; EGX98_08875 [AYZ74130.1]
CE9 (1): EGX98_10615 (NagA) [AYZ74445.1]
CE11 (1): EGX98_09970 (LpxC) (fragment) [AYZ74331.1]
CBM48+GH13 (2): EGX98_11775 [AYZ74637.1]; EGX98_09560 (GlgB) [AYZ74253.1]
CBM50+CBM50 (1): EGX98_03365 [AYZ73165.1]